Organism: Carica papaya
Source: MapMan bin assignment (PLAZA 5.0)

Genes assigned to this bin (5):
Cpa.g.sc146.41 Cpa.g.sc213.8 Cpa.g.sc43.76 Cpa.g.sc929.1 Cpa.g.sc42.46

MapMan bin: RNA biosynthesis > transcriptional regulation > transcription factor (CAMTA)
Identifier: 15.5.26
Parent bin: RNA biosynthesis > transcriptional regulation
